Coenzyme metabolism > iron-sulfur cluster assembly machinery > plastidial SUF system > transfer phase > scaffold protein (SUF-A)
Vaccinium macrocarpon, MapMan bin assignment (PLAZA 5.0)

Identifier: 7.11.1.2.1
Parent bin: Coenzyme metabolism > iron-sulfur cluster assembly machinery > plastidial SUF system > transfer phase

Genes assigned to this bin (1):
- vmacro18641
